L-phenylalanine biosynthesis in Aerolutibacter ruishenii

Class: Amino-acid biosynthesis. Proteins placed by automatic annotation (unreviewed entries).

Sub-pathway: phenylpyruvate from prephenate
Step 1 of 1: prephenate dehydratase (EC 4.2.1.51); chorismate mutase (EC 5.4.99.5). Genes: IP93_01526 (A0A562LVG1)
  prephenate + H(+) = 3-phenylpyruvate + CO2 + H2O [RHEA:21648]
  chorismate = prephenate [RHEA:13897]
